EMBL GEMs Bacillus gobiensis FJAT 4402: genome-scale metabolic model of Bacillus gobiensis FJAT 4402
Built automatically with CarveMe from the RefSeq genome (Machado et al. 2018, PMID 30192979).

The model has 1542 reactions, 1098 metabolites and 948 genes. Metabolites by compartment: cytosol 736, extracellular space 196, periplasm 166.
The model file names no subsystems; reactions are grouped by the subsystem or pathway that their identifiers have in BiGG, VMH, KEGG or MetaCyc, so a group may be only a fragment of its pathway.

Subsystems (reactions, genes):
- Exchange and demand reactions: 197, 0
- Transport: 116, 153
- Transport, Inner Membrane: 115, 75
- Cofactor and Prosthetic Group Biosynthesis: 106, 104
- Nucleotide Salvage Pathway: 92, 56
- Transport, Outer Membrane Porin: 79, 3
- Alternate Carbon Metabolism: 79, 72
- Glycerophospholipid metabolism: 69, 11
- Cell Envelope Biosynthesis: 57, 37
- Membrane Lipid Metabolism: 40, 13
- Transport, extracellular: 39, 41
- Arginine and proline metabolism: 29, 35
- Inorganic Ion Transport and Metabolism: 26, 10
- Amino acids and related molecules: 24, 23
- Valine, leucine, and isoleucine metabolism: 19, 17
- Methionine Metabolism: 19, 14
- Purine and Pyrimidine Biosynthesis: 18, 20
- Glycolysis / Gluconeogenesis: 18, 26
- Tyrosine, Tryptophan, and Phenylalanine Metabolism: 17, 23
- Reactions with no subsystem: 16, 14
- Nucleotides and nucleic acids: 14, 10
- Threonine and Lysine Metabolism: 14, 22
- Cysteine Metabolism: 13, 17
- Carbohydrates and related molecules: 13, 16
- Transport, Outer Membrane: 12, 2
- Citric Acid Cycle: 11, 16
- Folate Metabolism: 11, 11
- Histidine metabolism: 11, 12
- Oxidative Phosphorylation: 11, 15
- Murein Recycling: 10, 9
- Glycine and Serine Metabolism: 10, 14
- Pentose phosphate pathway: 10, 14
- Murein Biosynthesis: 10, 6
- Membrane Metabolism: 9, 1
- Phosphate and sulfur: 8, 3
- Lipids: 7, 13
- Pyruvate metabolism: 7, 4
- Nitrogen metabolism: 7, 4
- Fatty Acid Metabolism: 7, 2
- Valine, leucine and isoleucine degradation: 7, 7
- 4 hydroxyphenylacetate catabolism: 6, 1
- Methylglyoxal Metabolism: 6, 10
- Aromatic Compounds Degradation, B Ketoadipate pathway: 5, 2
- Coenzymes and prosthetic groups: 5, 6
- Alanine and Aspartate Metabolism: 5, 9
- Membrane bioenergetics: 5, 14
- Anaplerotic Reactions: 5, 7
- Nucleotide Metabolism: 4, 4
- Purine metabolism: 4, 4
- Butanoate metabolism: 4, 6
- Pyrimidine metabolism: 4, 3
- Fatty acid synthesis: 4, 9
- Galactose metabolism: 4, 2
- Central Metabolism: 4, 5
- Glyoxylate and dicarboxylate metabolism: 4, 3
- NAD Metabolism: 4, 3
- Glycolysis: 3, 1
- Riboflavin metabolism: 3, 3
- TCA cycle: 3, 2
- Glycerolipid metabolism: 3, 4
- Starch metabolism: 3, 2
- Pyrimidine catabolism: 3, 3
- Fatty acid activation: 3, 2
- Glutamate metabolism: 3, 6
- Glyoxylate Metabolism: 3, 4
- Aromatic Acid Breakdown: 2, 2
- Fatty Acid Degradation: 2, 4
- Propanoate metabolism: 2, 2
- Amino Acid Metabolism: 2, 2
- Sulfur metabolism: 2, 2
- ATP-driven transport: 2, 3
- Aromatic Compound degradation: 2, 1
- Secondary transporters: 2, 1
- Fructose and mannose metabolism: 2, 4
- Putative Transporters: 2, 1
- Starch and sucrose metabolism: 2, 3
- Mannitol Metabolism: 2, 1
- Biomass and maintenance functions: 2, 3
- Pentose and glucuronate interconversions: 2, 2
- Glycine, serine, alanine, and threonine metabolism: 2, 2
- Ubiquinone and other terpenoid-quinone biosynthesis: 1, 1
- Vitamins & Cofactor Biosynthesis: 1, 1
- Pyruvate Met: 1, 1
- Purine metabolism (De novo): 1, 2
- Stickland Reaction: 1, 1
- Redox Metabolism: 1, 1
- Alternate Carbon and Nitrogen source, Amines and Polyamines Metabolism: 1, 1
- Other Amino Acid Metabolism: 1, 1
- Folate biosynthesis: 1, 1
- UTP/CTP de novo Synthesis: 1, 0
- Glycine, serine and threonine metabolism: 1, 2
- One carbon pool by folate: 1, 2
- Glycogen Metabolism: 1, 1
- Calvin cycle/Pentose phosphate pathway: 1, 0
- Tyrosine metabolism: 1, 1
- Energy Metabolism: 1, 0
- Fatty acid elongation: 1, 8
- Channel-type facilitator: 1, 6
- Inositol phosphate metabolism: 1, 1
- 1 2 Propanediol Catabolism: 1, 1
- Inositol Metabolism: 1, 1
- Respiratory chain: 1, 1
- Respiration: 1, 1
- Vitamins and Cofactor Biosynthesis: 1, 1
- Vitamin B6 metabolism: 1, 1
- Raffinose Metabolism: 1, 1
- Alternate Carbon source: 1, 1
- Nucleotides: 1, 1
- Oxidoreduction of electron transfer metabolites: 1, 1
- SUCC transport: 1, 1
- Lipopolysaccharide biosynthesis: 1, 1
- Cofactor and Prosthetic Group Metabolism: 1, 4
- Thiamine metabolism: 1, 1
- Tryptophan metabolism: 1, 3
- Aminosugar metabolism: 1, 2

Biomass reaction Biomass reaction: 0.000215957 10-Formyltetrahydrofolate + 0.497466 L-Alanine + 0.000215957 S-Adenosyl-L-methionine + 0.286451 L-Arginine + 0.233442 L-Asparagine + 0.233442 L-Aspartate + 52.4155 ATP + 0.00504062 Calcium + 0.00504062 Chloride + 0.000557809 Coenzyme A + 9.68419e-05 Co2+ + 0.129292 CTP + 0.000686609 Cu2+ + 0.0886878 L-Cysteine + 0.0253397 DATP + 0.0261638 DCTP + 0.0261638 DGTP + 0.0253397 DTTP + 0.000215957 Flavin adenine dinucleotide oxidized + 0.00650293 Fe2+ + 0.00756142 Fe3+ + 0.254849 L-Glutamine + 0.254849 L-Glutamate + 0.59329 Glycine + 0.208303 GTP + 47.0666 H2O + 0.0917461 L-Histidine + 0.281354 L-Isoleucine + 0.189029 Potassium + 0.436303 L-Leucine + 0.332324 L-Lysine + 0.148832 L-Methionine + 0.00840103 Magnesium + 0.000215957 5,10-Methylenetetrahydrofolate + 0.000669178 Mn2+ + 9.68419e-05 Menaquinol 8 + 0.00177318 Nicotinamide adenine dinucleotide + 0.000432883 Nicotinamide adenine dinucleotide phosphate + 0.179414 L-Phenylalanine + 0.214074 L-Proline + 0.000215957 Pyridoxal 5'-phosphate + 0.000215957 Riboflavin + 0.208977 L-Serine + 0.004201 Sulfate + 0.000215957 5,6,7,8-Tetrahydrofolate + 0.000215957 Thiamine diphosphate + 0.245675 L-Threonine + 0.0550478 L-Tryptophan + 0.133541 L-Tyrosine + 0.0968419 Undecaprenyl-diphospho-N-acetylmuramoyl-(N-acetylglucosamine)-L-ala-D-glu-meso-2,6-diaminopimeloyl-D-ala-D-ala + 0.139553 UTP + 0.409798 L-Valine + 0.000330231 Zinc => 52.2462 ADP + 52.2462 H+ + 52.242 Phosphate + 0.749462 Diphosphate